Phospholipid metabolism in Clostridium homopropionicum DSM 5847

Class: Lipid metabolism. Proteins placed by automatic annotation (unreviewed entries).

Member: phosphate acyltransferase (EC 2.3.1.274). Genes: plsX (CLHOM_11330, A0A0L6ZC47)
  a fatty acyl-[ACP] + phosphate = an acyl phosphate + holo-[ACP] [RHEA:42292]
